Organism: Ktedonobacterales bacterium, genome GCA_030167145.1 (Chloroflexota); 14 of 15 orthologous groups of one pathway present.

- NuoB, NADH:ubiquinone oxidoreductase 20 kD subunit (chain B) or related Fe-S oxidoreductase (COG0377; EC 7.1.1.2): OJF49_000850 (WIG58105.1, 187 aa), OJF49_003893 (WIG61145.1, 213 aa)
- NuoD, NADH:ubiquinone oxidoreductase 49 kD subunit (chain D) (COG0649; EC 7.1.1.2): OJF49_003895 (WIG61147.1, 410 aa), OJF49_004245 (WIG61497.1, 380 aa)
- NuoK, NADH:ubiquinone oxidoreductase subunit 11 or 4L (chain K) (COG0713; EC 7.1.1.2): OJF49_001149 (WIG58403.1, 108 aa), OJF49_003902 (WIG61154.1, 101 aa)
- NuoA, NADH:ubiquinone oxidoreductase subunit 3 (chain A) (COG0838; EC 7.1.1.2): OJF49_003892 (WIG61144.1, 118 aa), OJF49_004247 (WIG61499.1, 123 aa)
- NuoJ, NADH:ubiquinone oxidoreductase subunit 6 (chain J) (COG0839; EC 7.1.1.2): OJF49_001148 (WIG58402.1, 180 aa), OJF49_003901 (WIG61153.1, 180 aa)
- NuoC, NADH:ubiquinone oxidoreductase 27 kD subunit (chain C) (COG0852; EC 7.1.1.2): OJF49_003894 (WIG61146.1, 218 aa), OJF49_004246 (WIG61498.1, 257 aa)
- NuoH, NADH:ubiquinone oxidoreductase subunit 1 (chain H) (COG1005; EC 7.1.1.2): OJF49_003899 (WIG61151.1, 418 aa), OJF49_004244 (WIG61496.1, 435 aa)
- NuoN, NADH:ubiquinone oxidoreductase subunit 2 (chain N) (COG1007; EC 7.1.1.2): OJF49_001152 (WIG58406.1, 495 aa), OJF49_003905 (WIG61157.1, 544 aa)
- NuoM, NADH:ubiquinone oxidoreductase subunit 4 (chain M) (COG1008; EC 7.1.1.2): OJF49_001151 (WIG58405.1, 528 aa), OJF49_003904 (WIG61156.1, 524 aa)
- NuoL, Membrane H+-translocase/NADH:ubiquinone oxidoreductase subunit 5 (chain L)/Multisubunit Na+/H+ antiporter, MnhA subunit (COG1009; EC 7.1.1.2): OJF49_001150 (WIG58404.1, 722 aa), OJF49_003903 (WIG61155.1, 676 aa)
- NuoG, NADH dehydrogenase/NADH:ubiquinone oxidoreductase 75 kD subunit (chain G) (COG1034; EC 7.1.1.2): OJF49_000853 (WIG58108.1, 801 aa)
- NuoI, Formate hydrogenlyase subunit 6/NADH:ubiquinone oxidoreductase 23 kD subunit (chain I) (COG1143; EC 7.1.1.2): OJF49_000851 (WIG58106.1, 228 aa), OJF49_001014 (WIG58269.1, 656 aa), OJF49_003051 (WIG60303.1, 87 aa), OJF49_003489 (WIG60741.1, 612 aa), OJF49_003900 (WIG61152.1, 212 aa)
- NuoF, NADH:ubiquinone oxidoreductase, NADH-binding 51 kD subunit (chain F) (COG1894; EC 7.1.1.2): OJF49_000852 (WIG58107.1, 436 aa), OJF49_003897 (WIG61149.1, 456 aa)
- NuoE, NADH:ubiquinone oxidoreductase 24 kD subunit (chain E) (COG1905; EC 7.1.1.2): OJF49_003896 (WIG61148.1, 193 aa)
Not found in this genome: NDUFA12 (COG3761)

Pathway or system: NADH dehydrogenase.
